A KEGG organism pathway
Organism: Candidatus Formimonas warabiya (Prokaryotes > Bacteria > Clostridia > Formimonas)
Genes are placed on KEGG's reference pathway by orthology. The organism may not use every step.

## Reactions
  Propanoyl-CoA <=> Propenoyl-CoA. Electron-transferring flavoprotein + Propanoyl-CoA <=> Reduced electron-transferring flavoprotein + Propenoyl-CoA (R04432, EC 1.3.8.1). Catalysed by butyryl-CoA dehydrogenase: DCMF_24525, DCMF_27835.
  3-Oxopropanoate => Acetyl-CoA. 3-Oxopropanoate + CoA + NAD+ <=> Acetyl-CoA + CO2 + NADH + H+ (R00705, EC 1.2.1.18, 1.2.1.27). Catalysed by malonate-semialdehyde dehydrogenase (acetylating) / methylmalonate-semialdehyde dehydrogenase: DCMF_00550.
  3-Oxopropanoate => Acetyl-CoA. 3-Oxopropanoate + CoA + NADP+ <=> Acetyl-CoA + CO2 + NADPH + H+ (R00706, EC 1.2.1.18). Catalysed by malonate-semialdehyde dehydrogenase (acetylating) / methylmalonate-semialdehyde dehydrogenase: DCMF_00550.
  beta-Alanine <=> 3-Oxopropanoate. beta-Alanine + 2-Oxoglutarate <=> 3-Oxopropanoate + L-Glutamate (R00908, EC 2.6.1.19, 2.6.1.55). Catalysed by 4-aminobutyrate aminotransferase / (S)-3-amino-2-methylpropionate transaminase / 5-aminovalerate transaminase: DCMF_23085, DCMF_28960; taurine---2-oxoglutarate transaminase: DCMF_09255.
  beta-Alanine => Pantothenate. ATP + (R)-Pantoate + beta-Alanine <=> AMP + Diphosphate + Pantothenate (R02473, EC 6.3.2.1). Catalysed by pantoate--beta-alanine ligase: DCMF_21875.
  L-Aspartate => beta-Alanine. L-Aspartate <=> beta-Alanine + CO2 (R00489, EC 4.1.1.11). Catalysed by aspartate 1-decarboxylase: DCMF_21880.
  5,6-Dihydrouracil <=> Uracil. 5,6-Dihydrouracil + NAD+ <=> Uracil + NADH + H+ (R00977, EC 1.3.1.1). Catalysed by dihydropyrimidine dehydrogenase (NAD+) subunit PreT: DCMF_07185; dihydropyrimidine dehydrogenase (NAD+) subunit PreA: DCMF_02720, DCMF_07180, DCMF_07460, DCMF_12295, DCMF_17460, DCMF_25560.
  5,6-Dihydrouracil <=> 3-Ureidopropionate. 5,6-Dihydrouracil + H2O <=> 3-Ureidopropionate (R02269, EC 3.5.2.2). Catalysed by dihydropyrimidinase: DCMF_07195, DCMF_08685, DCMF_14610.
  3-Aminopropanal => beta-Alanine. 3-Aminopropanal + NAD+ + H2O <=> beta-Alanine + NADH + H+ (R00904, EC 1.2.1.3). Catalysed by aldehyde dehydrogenase (NAD+): DCMF_09045.
  4-Aminobutyraldehyde => 4-Aminobutanoate. 4-Aminobutyraldehyde + NAD+ + H2O <=> 4-Aminobutanoate + NADH + H+ (R02549, EC 1.2.1.3). Catalysed by aldehyde dehydrogenase (NAD+): DCMF_09045.

Name of this pathway: beta-Alanine metabolism - Candidatus Formimonas warabiya
KEGG pathway fwa00410
Class: Metabolism > Metabolism of other amino acids
